Organism: Asparagus officinalis
Source: MapMan bin assignment (PLAZA 5.0)

Genes assigned to this bin (2):
- evm.TU.AsparagusV1_03.86.V1.1
- evm.TU.AsparagusV1_03.1701.V1.1

MapMan bin: Protein homeostasis > ubiquitin-proteasome system > ubiquitin-fold protein conjugation > Cullin-based ubiquitylation complexes > CUL3-BTB E3 ubiquitin ligase complexes > scaffold component CUL3
Identifier: 19.2.2.8.2.1
Parent bin: Protein homeostasis > ubiquitin-proteasome system > ubiquitin-fold protein conjugation > Cullin-based ubiquitylation complexes > CUL3-BTB E3 ubiquitin ligase complexes
